Arginine biosynthesis in Nanobdella aerobiophila

Genome GCF_023169545.1 (Other_Archaea); 1 of 12 orthologous groups present.

- ArgE, Acetylornithine deacetylase (COG0624; EC 3.5.1.16): MJ2HA_RS01970 (WP_258392880.1, 402 aa)
  N(2)-acetyl-L-ornithine + H2O = L-ornithine + acetate
Not found in this genome: ArgA (COG1246), ArgJ (COG1364), ArgB (COG0548), ArgC (COG0002), ArgD (COG0160), ArgD (COG4992), CarA (COG0505), CarB (COG0458), ArgF (COG0078), ArgG (COG0137), ArgH (COG0165)
